Organism: Musa acuminata
Source: MapMan bin assignment (PLAZA 5.0)

Genes assigned to this bin (1):
- Ma10_g28570

MapMan bin: Amino acid metabolism > biosynthesis > glutamate family > glutamate-derived amino acids > ornithine > N-acetylglutamate-5-phosphate reductase
Identifier: 4.1.1.1.1.3
Parent bin: Amino acid metabolism > biosynthesis > glutamate family > glutamate-derived amino acids > ornithine
